A KEGG organism pathway
Organism: Methanoculleus submarinus (Prokaryotes > Archaea > Methanobacteriota > Methanoculleus)
Projected from a reference pathway through KEGG orthologs, so not all of it need apply to this organism.

## Reaction sequence 1
(1) L-Glutamine => Carbamoyl phosphate. 2 ATP + L-Glutamine + HCO3- + H2O <=> 2 ADP + Orthophosphate + L-Glutamate + Carbamoyl phosphate (R00575, EC 6.3.5.5). Catalysed by carbamoyl-phosphate synthase large subunit: carB (OH143_11680); carbamoyl-phosphate synthase small subunit: carA (OH143_11675).
(2) Carbamoyl phosphate => N-Carbamoyl-L-aspartate. Carbamoyl phosphate + L-Aspartate <=> Orthophosphate + N-Carbamoyl-L-aspartate (R01397, EC 2.1.3.2). Catalysed by aspartate carbamoyltransferase catalytic subunit: pyrB (OH143_02665); aspartate carbamoyltransferase regulatory subunit: pyrI (OH143_02670).
(3) N-Carbamoyl-L-aspartate <=> (S)-Dihydroorotate. (S)-Dihydroorotate + H2O <=> N-Carbamoyl-L-aspartate (R01993, EC 3.5.2.3). Catalysed by dihydroorotase: pyrC (OH143_11820).
(4) (S)-Dihydroorotate <=> Orotate. (S)-Dihydroorotate + NAD+ <=> Orotate + H+ + NADH (R01869, EC 1.3.1.14). Catalysed by dihydroorotate dehydrogenase electron transfer subunit: OH143_10685; dihydroorotate dehydrogenase (NAD+) catalytic subunit: OH143_10690.
(5) Orotate + 5-Phospho-alpha-D-ribose 1-diphosphate <=> Orotidine 5'-phosphate. Orotidine 5'-phosphate + Diphosphate <=> Orotate + 5-Phospho-alpha-D-ribose 1-diphosphate (R01870, EC 2.4.2.10). Catalysed by orotate phosphoribosyltransferase: pyrE (OH143_11730).
(6) Orotidine 5'-phosphate => UMP. Orotidine 5'-phosphate <=> UMP + CO2 (R00965, EC 4.1.1.23). Catalysed by orotidine-5'-phosphate decarboxylase: pyrF (OH143_06020).

## Reaction sequence 2
(1) UMP <=> UDP. ATP + UMP <=> ADP + UDP (R00158, EC 2.7.4.22). Catalysed by uridylate kinase: pyrH (OH143_11900).
(2) UDP <=> UTP. ATP + UDP <=> ADP + UTP (R00156, EC 2.7.4.6). Catalysed by nucleoside-diphosphate kinase: ndk (OH143_10310).
(3) UTP => CTP. ATP + UTP + Ammonia <=> ADP + Orthophosphate + CTP (R00571, EC 6.3.4.2). Catalysed by CTP synthase: OH143_03750. Alternatively: ATP + UTP + L-Glutamine + H2O <=> ADP + Orthophosphate + CTP + L-Glutamate (R00573, EC 6.3.4.2). Catalysed by CTP synthase: OH143_03750.
(4) CTP <=> CDP. ATP + CDP <=> ADP + CTP (R00570, EC 2.7.4.6). Catalysed by nucleoside-diphosphate kinase: ndk.

## Reaction sequence 3 (genes listed for only part of it)
(1) UDP => dUDP. dUDP + Thioredoxin disulfide + H2O <=> Thioredoxin + UDP (R02018, EC 1.17.4.1). Catalysed by ribonucleoside-diphosphate reductase alpha chain: OH143_04245.
(2) dUDP <=> dUTP. ATP + dUDP <=> ADP + dUTP (R02331, EC 2.7.4.6). Catalysed by nucleoside-diphosphate kinase: ndk.
(3) dUTP => dUMP. Reaction R02100. No gene is listed for this step.
(4) dUMP => dTMP. dUMP + 5,10-Methylenetetrahydrofolate <=> Dihydrofolate + dTMP (R02101, EC 2.1.1.45). Catalysed by thymidylate synthase: OH143_09470.
(5) dTMP => dTDP. ATP + dTMP <=> ADP + dTDP (R02094, EC 2.7.4.9). Catalysed by dTMP kinase: tmk (OH143_02075).
(6) dTDP <=> dTTP. ATP + dTDP <=> ADP + dTTP (R02093, EC 2.7.4.6). Catalysed by nucleoside-diphosphate kinase: ndk.

## Reaction sequence 4
(1) ADP => dADP. dADP + Thioredoxin disulfide + H2O <=> Thioredoxin + ADP (R02017, EC 1.17.4.1). Catalysed by ribonucleoside-diphosphate reductase alpha chain: OH143_04245.
(2) dADP => dATP. ATP + dADP <=> ADP + dATP (R01137, EC 2.7.4.6). Catalysed by nucleoside-diphosphate kinase: ndk.
(3) New starting compound: GDP => dGDP. dGDP + Thioredoxin disulfide + H2O <=> GDP + Thioredoxin (R02019, EC 1.17.4.1). Catalysed by ribonucleoside-diphosphate reductase alpha chain: OH143_04245.
(4) dGDP => dGTP. ATP + dGDP <=> ADP + dGTP (R01857, EC 2.7.4.6). Catalysed by nucleoside-diphosphate kinase: ndk.
(5) New starting compound: CDP => dCDP. dCDP + Thioredoxin disulfide + H2O <=> Thioredoxin + CDP (R02024, EC 1.17.4.1). Catalysed by ribonucleoside-diphosphate reductase alpha chain: OH143_04245.
(6) dCDP <=> dCTP. ATP + dCDP <=> ADP + dCTP (R02326, EC 2.7.4.6). Catalysed by nucleoside-diphosphate kinase: ndk.
(7) New starting compound: UDP => dUDP. Reaction R02018 (OH143_04245), as in step 1 of reaction sequence 3.
(8) dUDP <=> dUTP. Reaction R02331 (ndk), as in step 2 of reaction sequence 3.

## Further reactions
* UMP => Uridine. UMP + H2O <=> Uridine + Orthophosphate (R00963, EC 3.1.3.5). Catalysed by 5'-nucleotidase: OH143_12475; 5'/3'-nucleotidase: surE (OH143_01150).
* UMP => Uracil. UMP + Orthophosphate <=> Uracil + D-Ribose 1,5-bisphosphate (R10838, EC 2.4.2.57). Catalysed by AMP phosphorylase: OH143_09480.
* dUMP => dUDP. ATP + dUMP <=> ADP + dUDP (R02098, EC 2.7.4.9). Catalysed by dTMP kinase: tmk.
* dUMP => Deoxyuridine. dUMP + H2O <=> Deoxyuridine + Orthophosphate (R02102, EC 3.1.3.5). Catalysed by 5'-nucleotidase: OH143_12475; 5'/3'-nucleotidase: surE.
* dTMP => Thymidine. dTMP + H2O <=> Thymidine + Orthophosphate (R01569, EC 3.1.3.5). Catalysed by 5'-nucleotidase: OH143_12475; 5'/3'-nucleotidase: surE.
* UTP => dUTP. UTP + Formate <=> dUTP + CO2 + H2O (R11635, EC 1.1.98.6). Catalysed by ribonucleoside-triphosphate reductase (formate): nrdD (OH143_08310).
* Cytosine => Uracil. Cytosine + H2O <=> Uracil + Ammonia (R00974, EC 3.5.4.1). Catalysed by cytosine/creatinine deaminase: OH143_10835.
* Cytidine => CMP. ATP + Cytidine <=> ADP + CMP (R00513, EC 2.7.1.213). Catalysed by nucleoside kinase: OH143_11010.
* CMP => Cytidine. CMP + H2O <=> Cytidine + Orthophosphate (R00511, EC 3.1.3.5). Catalysed by 5'-nucleotidase: OH143_12475; 5'/3'-nucleotidase: surE.
* CMP <=> CDP. ATP + CMP <=> ADP + CDP (R00512, EC 2.7.4.25). Catalysed by CMP/dCMP kinase: OH143_09670.
* CMP => Cytosine. CMP + Orthophosphate <=> Cytosine + D-Ribose 1,5-bisphosphate (R10837, EC 2.4.2.57). Catalysed by AMP phosphorylase: OH143_09480.
* dCMP => dUMP. dCMP + H2O <=> dUMP + Ammonia (R01663, EC 3.5.4.12). Catalysed by dCMP deaminase: OH143_11145.
* dCMP => Deoxycytidine. dCMP + H2O <=> Deoxycytidine + Orthophosphate (R01664, EC 3.1.3.5). Catalysed by 5'-nucleotidase: OH143_12475; 5'/3'-nucleotidase: surE.
* dCMP <=> dCDP. ATP + dCMP <=> ADP + dCDP (R01665, EC 2.7.4.25). Catalysed by CMP/dCMP kinase: OH143_09670.
* 2'-Deoxy-5-hydroxymethylcytidine-5'-diphosphate => 2'-Deoxy-5-hydroxymethylcytidine-5'-triphosphate. 2'-Deoxy-5-hydroxymethylcytidine-5'-diphosphate + ATP <=> 2'-Deoxy-5-hydroxymethylcytidine-5'-triphosphate + ADP (R00139, EC 2.7.4.6). Catalysed by nucleoside-diphosphate kinase: ndk.
* dCTP => dUTP. dCTP + H2O <=> dUTP + Ammonia (R02325, EC 3.5.4.13). Catalysed by dCTP deaminase: OH143_09500, dcd (OH143_10555).
* CTP => dCTP. CTP + Formate <=> dCTP + CO2 + H2O (R11636, EC 1.1.98.6). Catalysed by ribonucleoside-triphosphate reductase (formate): nrdD.
* P1,P4-Bis(5'-uridyl) tetraphosphate => UTP. P1,P4-Bis(5'-uridyl) tetraphosphate + H2O <=> UTP + UMP (R00969, EC 3.6.1.17). Catalysed by bis(5'-nucleosidyl)-tetraphosphatase: OH143_05940.
* 5-Methylcytosine => Thymine. 5-Methylcytosine + H2O <=> Thymine + Ammonia (R01411, EC 3.5.4.1). Catalysed by cytosine/creatinine deaminase: OH143_10835.
* 3'-UMP => Uridine. 3'-UMP + H2O <=> Uridine + Orthophosphate (R01877, EC 3.1.3.6). Catalysed by 5'/3'-nucleotidase: surE.
* 3'-CMP => Cytidine. 3'-CMP + H2O <=> Cytidine + Orthophosphate (R02370, EC 3.1.3.6). Catalysed by 5'/3'-nucleotidase: surE.

The pathway described above: Pyrimidine metabolism - Methanoculleus submarinus
KEGG pathway msum00240
Class: Metabolism > Nucleotide metabolism

## Modules complete in this genome
* De novo pyrimidine biosynthesis, glutamine (+ PRPP) => UMP (M00051)
* Pyrimidine ribonucleotide biosynthesis, UMP => UDP/UTP,CDP/CTP (M00052)
* Pentose bisphosphate pathway (nucleoside degradation), archaea, nucleoside/NMP => 3-PGA/glycerone phosphate (M00968)
